Pathway: Glycolysis / Gluconeogenesis - Actomonas aquatica
KEGG pathway aaqw00010
Organism: Actomonas aquatica (Prokaryotes > Bacteria > Verrucomicrobiota > Actomonas)
The steps and any description are KEGG's general ones. This genome's genes are matched to them by orthology.
Class: Metabolism > Carbohydrate metabolism

Glycolysis is the process of converting glucose into pyruvate and generating small amounts of ATP (energy) and NADH (reducing power). It is a central pathway that produces important precursor metabolites: six-carbon compounds of glucose-6P and fructose-6P and three-carbon compounds of glycerone-P, glyceraldehyde-3P, glycerate-3P, phosphoenolpyruvate, and pyruvate. Acetyl-CoA, another important precursor metabolite, is produced by oxidative decarboxylation of pyruvate. When the enzyme genes of this pathway are examined in completely sequenced genomes, the reaction steps of three-carbon compounds from glycerone-P to pyruvate form a conserved core module, which is found in almost all organisms and which sometimes contains operon structures in bacterial genomes. Gluconeogenesis is a synthesis pathway of glucose from noncarbohydrate precursors. It is essentially a reversal of glycolysis with minor variations of alternative paths.

Glycolysis (Embden-Meyerhof pathway), glucose => pyruvate (module M00001, complete in this genome):
1) alpha-D-Glucose => alpha-D-Glucose 6-phosphate. ATP + alpha-D-Glucose <=> ADP + alpha-D-Glucose 6-phosphate (R01786, EC 2.7.1.2). Catalysed by glucokinase: K1X11_000640, K1X11_004615, K1X11_015925.
2) alpha-D-Glucose 6-phosphate <=> D-Fructose 6-phosphate (R13199, EC 5.3.1.9). Catalysed by glucose-6-phosphate isomerase: K1X11_001250.
3) D-Fructose 6-phosphate => D-Fructose 1,6-bisphosphate. ATP + D-Fructose 6-phosphate <=> ADP + D-Fructose 1,6-bisphosphate (R00756, EC 2.7.1.11). Catalysed by ATP-dependent phosphofructokinase / diphosphate-dependent phosphofructokinase: K1X11_003185, K1X11_016690.
4) D-Fructose 1,6-bisphosphate <=> Glycerone phosphate + D-Glyceraldehyde 3-phosphate (R01068, EC 4.1.2.13). Catalysed by fructose-bisphosphate aldolase, class II: K1X11_001180.
5) Glycerone phosphate <=> D-Glyceraldehyde 3-phosphate. D-Glyceraldehyde 3-phosphate <=> Glycerone phosphate (R01015, EC 5.3.1.1). Catalysed by triosephosphate isomerase (TIM): tpiA (K1X11_000220).
6) D-Glyceraldehyde 3-phosphate <=> 3-Phospho-D-glyceroyl phosphate. D-Glyceraldehyde 3-phosphate + Orthophosphate + NAD+ <=> 3-Phospho-D-glyceroyl phosphate + NADH + H+ (R01061, EC 1.2.1.12). Catalysed by glyceraldehyde 3-phosphate dehydrogenase (phosphorylating): gap (K1X11_000210).
7) 3-Phospho-D-glyceroyl phosphate <=> 3-Phospho-D-glycerate. ATP + 3-Phospho-D-glycerate <=> ADP + 3-Phospho-D-glyceroyl phosphate (R01512, EC 2.7.2.3). Catalysed by phosphoglycerate kinase: pgk (K1X11_000215).
8) 3-Phospho-D-glycerate <=> 2-Phospho-D-glycerate. 2-Phospho-D-glycerate <=> 3-Phospho-D-glycerate (R01518, EC 5.4.2.12). Catalysed by 2,3-bisphosphoglycerate-independent phosphoglycerate mutase: gpmI (K1X11_022065).
9) 2-Phospho-D-glycerate <=> Phosphoenolpyruvate. 2-Phospho-D-glycerate <=> Phosphoenolpyruvate + H2O (R00658, EC 4.2.1.11). Catalysed by enolase 1/2/3: eno (K1X11_004500).
10) Phosphoenolpyruvate => Pyruvate. ATP + Pyruvate <=> ADP + Phosphoenolpyruvate (R00200, EC 2.7.1.40). Catalysed by pyruvate kinase: pyk (K1X11_013595), pyk (K1X11_019145).

Pyruvate oxidation, pyruvate => acetyl-CoA (module M00307, complete in this genome):
1) Pyruvate + Thiamin diphosphate => 2-(alpha-Hydroxyethyl)thiamine diphosphate. Pyruvate + Thiamin diphosphate <=> 2-(alpha-Hydroxyethyl)thiamine diphosphate + CO2 (R00014, EC 1.2.4.1). Catalysed by pyruvate dehydrogenase E1 component subunit alpha: pdhA (K1X11_023155); pyruvate dehydrogenase E1 component subunit beta: K1X11_023150.
2) 2-(alpha-Hydroxyethyl)thiamine diphosphate + Enzyme N6-(lipoyl)lysine <=> [Dihydrolipoyllysine-residue acetyltransferase] S-acetyldihydrolipoyllysine + Thiamin diphosphate (R03270, EC 1.2.4.1). Catalysed by pyruvate dehydrogenase E1 component subunit alpha: pdhA; pyruvate dehydrogenase E1 component subunit beta: K1X11_023150.
3) [Dihydrolipoyllysine-residue acetyltransferase] S-acetyldihydrolipoyllysine <=> Acetyl-CoA + Enzyme N6-(dihydrolipoyl)lysine. Acetyl-CoA + Enzyme N6-(dihydrolipoyl)lysine <=> CoA + [Dihydrolipoyllysine-residue acetyltransferase] S-acetyldihydrolipoyllysine (R02569, EC 2.3.1.12). Catalysed by pyruvate dehydrogenase E2 component (dihydrolipoyllysine-residue acetyltransferase): K1X11_023145.
  Alternative to steps 1-3: Pyruvate => Acetyl-CoA. Pyruvate + CoA + NAD+ <=> Acetyl-CoA + CO2 + NADH + H+ (R00209, EC 1.2.1.104). Catalysed by pyruvate dehydrogenase E1 component subunit alpha: pdhA; pyruvate dehydrogenase E1 component subunit beta: K1X11_023150; dihydrolipoyl dehydrogenase: lpdA (K1X11_004460), lpdA (K1X11_008665); pyruvate dehydrogenase E2 component (dihydrolipoyllysine-residue acetyltransferase): K1X11_023145. Alternatively: 2 Reduced ferredoxin + Acetyl-CoA + CO2 + 2 H+ <=> 2 Oxidized ferredoxin + Pyruvate + CoA (R01196, EC 1.2.7.1, 1.2.7.11). Catalysed by 2-oxoglutarate/2-oxoacid ferredoxin oxidoreductase subunit alpha: K1X11_020620; 2-oxoglutarate/2-oxoacid ferredoxin oxidoreductase subunit beta: K1X11_020615; pyruvate-ferredoxin/flavodoxin oxidoreductase: K1X11_009765. Alternatively: Pyruvate + CoA + Oxidized flavodoxin <=> Acetyl-CoA + CO2 + Reduced flavodoxin (R10866, EC 1.2.8.1). Catalysed by pyruvate-ferredoxin/flavodoxin oxidoreductase: K1X11_009765.
4) Enzyme N6-(dihydrolipoyl)lysine <=> Enzyme N6-(lipoyl)lysine. Enzyme N6-(dihydrolipoyl)lysine + NAD+ <=> Enzyme N6-(lipoyl)lysine + NADH + H+ (R07618, EC 1.8.1.4). Catalysed by dihydrolipoyl dehydrogenase: lpdA.

Gluconeogenesis, oxaloacetate => fructose-6P (module M00003, partly present):
1) Oxaloacetate => Phosphoenolpyruvate. GTP + Oxaloacetate <=> GDP + Phosphoenolpyruvate + CO2 (R00431, EC 4.1.1.32). Catalysed by phosphoenolpyruvate carboxykinase (GTP): K1X11_010295. Alternatively: ITP + Oxaloacetate <=> IDP + Phosphoenolpyruvate + CO2 (R00726, EC 4.1.1.32). Catalysed by phosphoenolpyruvate carboxykinase (GTP): K1X11_010295.
2) Phosphoenolpyruvate <=> 2-Phospho-D-glycerate. Reaction R00658 (eno), as in step 9 of module M00001.
3) 2-Phospho-D-glycerate <=> 3-Phospho-D-glycerate. Reaction R01518 (gpmI), as in step 8 of module M00001.
4) 3-Phospho-D-glycerate <=> 3-Phospho-D-glyceroyl phosphate. Reaction R01512 (pgk), as in step 7 of module M00001.
5) 3-Phospho-D-glyceroyl phosphate <=> D-Glyceraldehyde 3-phosphate. Reaction R01061 (gap), as in step 6 of module M00001.
6) D-Glyceraldehyde 3-phosphate <=> Glycerone phosphate. Reaction R01015 (tpiA), as in step 5 of module M00001.
7) Glycerone phosphate + D-Glyceraldehyde 3-phosphate <=> D-Fructose 1,6-bisphosphate. Reaction R01068 (K1X11_001180), as in step 4 of module M00001.
8) D-Fructose 1,6-bisphosphate => D-Fructose 6-phosphate. Reaction R00762. No gene is listed for this step.

Further reactions:
  alpha-D-Glucose <=> beta-D-Glucose (R01602, EC 5.1.3.3). Catalysed by aldose 1-epimerase: K1X11_020300.
  beta-D-Glucose => beta-D-Glucose 6-phosphate. ATP + beta-D-Glucose <=> ADP + beta-D-Glucose 6-phosphate (R01600, EC 2.7.1.2). Catalysed by glucokinase: K1X11_000640, K1X11_004615, K1X11_015925.
  alpha-D-Glucose 6-phosphate <=> beta-D-Glucose 6-phosphate (R02739, EC 5.3.1.9). Catalysed by glucose-6-phosphate isomerase: K1X11_001250.
  alpha-D-Glucose 6-phosphate <=> beta-D-Fructose 6-phosphate (R02740, EC 5.3.1.9). Catalysed by glucose-6-phosphate isomerase: K1X11_001250.
  D-Fructose 6-phosphate <=> D-Fructose 1,6-bisphosphate. Diphosphate + D-Fructose 6-phosphate <=> Orthophosphate + D-Fructose 1,6-bisphosphate (R00764, EC 2.7.1.90). Catalysed by diphosphate-dependent phosphofructokinase: K1X11_020560; ATP-dependent phosphofructokinase / diphosphate-dependent phosphofructokinase: K1X11_003185, K1X11_016690.
  Pyruvate <=> Phosphoenolpyruvate. ATP + Pyruvate + Orthophosphate <=> AMP + Phosphoenolpyruvate + Diphosphate (R00206, EC 2.7.9.1). Catalysed by pyruvate, orthophosphate dikinase: ppdK (K1X11_020910).
  Acetate => Acetyl-CoA. ATP + Acetate + CoA <=> AMP + Diphosphate + Acetyl-CoA (R00235, EC 6.2.1.1). Catalysed by acetyl-CoA synthetase: acs (K1X11_001795).
  Acetaldehyde <=> Acetate. Acetaldehyde + NAD+ + H2O <=> Acetate + NADH + H+ (R00710, EC 1.2.1.3). Catalysed by aldehyde dehydrogenase (NAD+): K1X11_012650.
  (S)-Lactate <=> Pyruvate. (S)-Lactate + NAD+ <=> Pyruvate + NADH + H+ (R00703, EC 1.1.1.27). Catalysed by L-lactate dehydrogenase: K1X11_015540, K1X11_022745.
  Ethanol <=> Acetaldehyde. Ethanol + NADP+ <=> Acetaldehyde + NADPH + H+ (R00746, EC 1.1.1.2). Catalysed by alcohol dehydrogenase (NADP+): K1X11_014370, K1X11_014385.
  Ethanol <=> Acetaldehyde. Ethanol + NAD+ <=> Acetaldehyde + NADH + H+ (R00754, EC 1.1.1.1). Catalysed by S-(hydroxymethyl)glutathione dehydrogenase / alcohol dehydrogenase: K1X11_007845.
  D-Glucose 1-phosphate <=> alpha-D-Glucose 6-phosphate (R00959, EC 5.4.2.2). Catalysed by phosphoglucomutase: K1X11_004045.

Compounds on the reference map, across all species:
Pyruvate; Acetyl-CoA; D-Glucose; Acetate; Oxaloacetate; Thiamin diphosphate; Phosphoenolpyruvate; Acetaldehyde; D-Fructose 6-phosphate; D-Glucose 1-phosphate; Glycerone phosphate; D-Glyceraldehyde 3-phosphate; (S)-Lactate; 3-Phospho-D-glycerate; beta-D-Glucose; 3-Phospho-D-glyceroyl phosphate; alpha-D-Glucose; D-Fructose 1,6-bisphosphate; Ethanol; 2-Phospho-D-glycerate; alpha-D-Glucose 6-phosphate; 2,3-Bisphospho-D-glycerate; beta-D-Glucose 6-phosphate; Salicin; 2-(alpha-Hydroxyethyl)thiamine diphosphate; Arbutin; Arbutin 6-phosphate; Salicin 6-phosphate; Enzyme N6-(lipoyl)lysine; Enzyme N6-(dihydrolipoyl)lysine; [Dihydrolipoyllysine-residue acetyltransferase] S-acetyldihydrolipoyllysine

Modules complete in this genome:
  Glycolysis, core module involving three-carbon compounds (M00002)
  Glycolysis (Embden-Meyerhof pathway), glucose => pyruvate (M00001)
  Pyruvate oxidation, pyruvate => acetyl-CoA (M00307)

Related pathways:
  Citrate cycle (TCA cycle); Pentose phosphate pathway; Starch and sucrose metabolism; Pyruvate metabolism; Propanoate metabolism; Carbon fixation by Calvin cycle
